AMP biosynthesis via de novo pathway in Chelonia mydas

Class: Purine metabolism. Proteins placed by automatic annotation (unreviewed entries).

Sub-pathway: AMP from IMP
Step 1 of 2: adenylosuccinate synthase (EC 6.3.4.4). Genes: UY3_04283 (M7BMN4), UY3_05308 (M7BP59)
  IMP + L-aspartate + GTP = N(6)-(1,2-dicarboxyethyl)-AMP + GDP + phosphate + 2 H(+) [RHEA:15753]
Step 2 of 2: adenylosuccinate lyase (EC 4.3.2.2). Genes: UY3_00878 (M7CAY5)
  N(6)-(1,2-dicarboxyethyl)-AMP = fumarate + AMP [RHEA:16853]
  (2S)-2-[5-amino-1-(5-phospho-beta-D-ribosyl)imidazole-4-carboxamido]succinate = 5-amino-1-(5-phospho-beta-D-ribosyl)imidazole-4-carboxamide + fumarate [RHEA:23920]
